# Vitamin B6 metabolism - Mycobacterium paraterrae
KEGG pathway mpaa00750
Organism: Mycobacterium paraterrae (Prokaryotes > Bacteria > Actinomycetota > Mycobacterium)
The steps and any description are KEGG's general ones. This genome's genes are matched to them by orthology.
Class: Metabolism > Metabolism of cofactors and vitamins

[Reactions]
  2-Oxo-3-hydroxy-4-phosphobutanoate <=> O-Phospho-4-hydroxy-L-threonine. O-Phospho-4-hydroxy-L-threonine + 2-Oxoglutarate <=> 2-Oxo-3-hydroxy-4-phosphobutanoate + L-Glutamate (R05085, EC 2.6.1.52). Catalysed by phosphoserine aminotransferase: serC (MKK62_04230).
  Pyridoxine phosphate => Pyridoxal phosphate. Pyridoxine phosphate + Oxygen <=> Hydrogen peroxide + Pyridoxal phosphate (R00278, EC 1.4.3.5). Catalysed by pyridoxamine 5'-phosphate oxidase: pdxH (MKK62_04255).
  D-Ribose 5-phosphate + D-Glyceraldehyde 3-phosphate + L-Glutamine => Pyridoxal phosphate. D-Ribose 5-phosphate + D-Glyceraldehyde 3-phosphate + L-Glutamine <=> Pyridoxal phosphate + L-Glutamate + 3 H2O + Orthophosphate (R10089, EC 4.3.3.6). Catalysed by pyridoxal 5'-phosphate synthase pdxS subunit: pdxS (MKK62_14770); pyridoxal 5'-phosphate synthase pdxT subunit: pdxT (MKK62_14760).
  O-Phospho-4-hydroxy-L-threonine => 4-Hydroxy-L-threonine. O-Phospho-4-hydroxy-L-threonine + H2O <=> 4-Hydroxy-L-threonine + Orthophosphate (R05086, EC 4.2.3.1). Catalysed by threonine synthase: thrC (MKK62_07225).
  Pyridoxine <=> Pyridoxal. Pyridoxine + NADP+ <=> Pyridoxal + NADPH + H+ (R01708, EC 1.1.1.65). Catalysed by pyridoxine 4-dehydrogenase: MKK62_14815, MKK62_21005.
  Pyridoxine <=> Pyridoxal. Pyridoxine + Oxygen <=> Pyridoxal + Hydrogen peroxide (R01711, EC 1.4.3.5). Catalysed by pyridoxamine 5'-phosphate oxidase: pdxH.
  Pyridoxamine phosphate => Pyridoxal phosphate. Pyridoxamine phosphate + H2O + Oxygen <=> Pyridoxal phosphate + Ammonia + Hydrogen peroxide (R00277, EC 1.4.3.5). Catalysed by pyridoxamine 5'-phosphate oxidase: pdxH.
  Pyridoxamine <=> Pyridoxal. Pyridoxamine + H2O + Oxygen <=> Pyridoxal + Ammonia + Hydrogen peroxide (R01710, EC 1.4.3.5). Catalysed by pyridoxamine 5'-phosphate oxidase: pdxH.

[Modules complete in this genome]
  Pyridoxal phosphate biosynthesis, R5P + glyceraldehyde-3P + glutamine => pyridoxal-P (M00916)
